EIF5A hypusination in Laccaria amethystina LaAM-08-1

Class: Protein modification. Proteins placed by automatic annotation (unreviewed entries).

Member: deoxyhypusine monooxygenase (EC 1.14.99.29). Genes: LIA1 (K443DRAFT_95306, A0A0C9Y5P2)
  [eIF5A protein]-deoxyhypusine + AH2 + O2 = [eIF5A protein]-hypusine + A + H2O [RHEA:14101]
